S-adenosyl-L-methionine cycle II

Organism: Hordeum vulgare subsp. vulgare
Source: BarleyCyc enzyme list, placed on PMN pathways by enzyme name (computationally predicted pathway/genome database)

Steps:
1. ATP + L-methionine + H2O => S-adenosyl-L-methionine + phosphate + diphosphate (EC 2.5.1.6; S-ADENMETSYN-RXN)
   enzyme: methionine adenosyltransferase, encoded by HORVU.MOREX.r3.6HG0574540, HORVU.MOREX.r3.6HG0601540, HORVU.MOREX.r3.6HG0601630, HORVU.MOREX.r3.6HG0601660
   follows step 4
2. S-adenosyl-L-methionine + a demethylated methyl acceptor => S-adenosyl-L-homocysteine + a methylated methyl acceptor + H+ (EC 2.1.1; RXN-7605)
   no enzyme is linked to this step in the database
3. S-adenosyl-L-homocysteine + H2O => L-homocysteine + adenosine (EC 3.3.1.1; ADENOSYLHOMOCYSTEINASE-RXN)
   enzyme: adenosylhomocysteinase, encoded by HORVU.MOREX.r3.2HG0200630, HORVU.MOREX.r3.2HG0201390
4. 5-methyltetrahydropteroyl tri-L-glutamate + L-homocysteine => tetrahydropteroyl tri-L-glutamate + L-methionine (EC 2.1.1.14; HOMOCYSMET-RXN)
   enzyme: cobalamin-independent homocysteine transmethylase, encoded by HORVU.MOREX.r3.4HG0333100, HORVU.MOREX.r3.5HG0425010

Genes (8): HORVU.MOREX.r3.6HG0574540, HORVU.MOREX.r3.6HG0601540, HORVU.MOREX.r3.6HG0601630, HORVU.MOREX.r3.6HG0601660, HORVU.MOREX.r3.2HG0200630, HORVU.MOREX.r3.2HG0201390, HORVU.MOREX.r3.4HG0333100, HORVU.MOREX.r3.5HG0425010

Identifier: PWY-5041
Synonyms: activated methyl cycle; SAM cycle
Pathway class: S-adenosyl-L-methionine Biosynthesis
Evidence in the reference record: computational

Summary (from the reference record of this pathway):
About 20% of methionine is used as a building block of proteins, and the rest of the methionine pool is converted to S-adenosyl-L-methionine (SAM) which is a methyl donor used for many cellular transmethylation reactions. Utilization of the methyl group of SAM is coupled by recycling of the homocysteinyl moiety and regeneration of methionine via the S-adenosyl-L-methionine cycle II (SAM cycle), also known as the activated methyl cycle. Within the SAM cycle, upon donating the methyl group, SAM is converted to S-adenosyl-L-homocysteine (SAH). SAH is then hydrolyzed to homocysteine by SAH hydrolase. The SAH hydrolase reaction is reversible and the equilibrium favors the synthesis of SAH not the hydrolysis of SAH. Thus removal of the hydrolysis products, homocysteine and adenosine, is critical to continual the SAM cycle, which is achieved by metabolizing homocysteine to methione via methione synthase. SAM is then regenerated from methionine to finish the cycle. The pathway is believed to occur universally in many organisms and is located in the cytosol[PMID 15024005]. The SAM cycle was shown to operate in young tea leaves where caffeine biosynthesis also occurs. The methyl group donated by SAM and the adenosine released from SAH were both incorporated to caffeine [PMID 11418110]. The methyl group is used in the three N-methylation steps of caffeine biosynthesis, whereas adenosine is one of the sources of the purine ring of caffeine.
